Organism: Zea mays B73
Source: MaizeGDB_E2P2_B73 E2P2 pathway table (computationally predicted pathway/genome database)
The source copy stores no step order; order and directions below are inferred from shared metabolites.

Steps:
1. GDP-β-L-gulose <=> GDP-α-D-mannose (EC 5.1.3)
   no enzyme is linked to this step in the database
2. GDP-α-D-mannose <=> GDP-β-L-galactose (EC 5.1.3.18)
   enzyme: GDP-mannose 3,5-epimerase, encoded by Zm00001eb047980, Zm00001eb167750

Genes (2): Zm00001eb047980, Zm00001eb167750

This is the pathway GDP-L-galactose biosynthesis

Identifier: PWY-5115
Pathway class: GDP-sugar Biosynthesis
Linked pathways: GDP-α-D-mannose -> GDP-mannose biosynthesis; GDP-β-L-galactose -> L-ascorbate biosynthesis I (L-galactose pathway)
Evidence in the reference record: computational

Summary (from the reference record of this pathway):
General Information: GDP-L-galactose is a nucleotide-sugar that is used as biosynthetic precursor of L-galactosyl residues in polysaccharides and oligosaccharides in plants [PMID 15134748, 14991405]. The L-galactosyl residues of cell wall polysaccharides, as well as those of glycoproteins only represent relatively minor components of those compounds, which helps explain the relative scarcity of information available concerning their biosynthesis. Importantly, GDP-L-galactose is also used in L-ascorbate biosynthesis I (L-galactose pathway) in plants. Enzymatic steps: The key enzyme for the conversion of GDP-D-mannose to GDP-L-galactose is the bifunctional GDP-D-mannose 3",5"-epimerase (GME) which catalyzes the reversible, dual epimerization of GDP-D-mannose into both GDP-L-galactose and GDP-L-gulose [PMID 12954627, 16413588].
